One subsystem of EMBL GEMs Legionella quinlivanii CDC 1442 AUS E, a genome-scale metabolic model of Legionella quinlivanii CDC 1442 AUS E: 8 reactions and 9 genes.
The model file names no subsystems; reactions are grouped by the subsystem or pathway that their identifiers have in BiGG, VMH, KEGG or MetaCyc, so a group may be only a fragment of its pathway.

- Nicotinamide adenine dinucleotide phosphate + D-Serine <-> 2-Aminomalonate semialdehyde + H+ + Nicotinamide adenine dinucleotide phosphate - reduced in the cytosol. D-serine dehydrogenase, encoded by WP_058506499.1.
- Nicotinamide adenine dinucleotide phosphate + L-Serine <-> 2-Aminomalonate semialdehyde + H+ + Nicotinamide adenine dinucleotide phosphate - reduced in the cytosol. L-serine dehydrogenase (EC 1.1.1.276), encoded by WP_058506499.1.
- L-Serine + 5,6,7,8-Tetrahydrofolate <-> Glycine + H2O + 5,10-Methylenetetrahydrofolate in the cytosol. Glycine hydroxymethyltransferase, reversible (EC 2.1.2.1), encoded by WP_058506148.1.
- Acetyl-CoA + Glycine <-> L-2-Amino-3-oxobutanoate + Coenzyme A in the cytosol. Glycine C-acetyltransferase (EC 2.3.1.37), encoded by WP_058508685.1.
- 3-Phospho-D-glycerate + Nicotinamide adenine dinucleotide -> 3-Phosphohydroxypyruvate + H+ + Nicotinamide adenine dinucleotide - reduced in the cytosol. Phosphoglycerate dehydrogenase (EC 1.1.1.95), encoded by WP_058508556.1.
- 3-Phosphohydroxypyruvate + L-Glutamate -> 2-Oxoglutarate + O-Phospho-L-serine in the cytosol. Phosphoserine transaminase (EC 2.6.1.52), encoded by WP_058507495.1 or WP_058508558.1.
- L-Serine -> Ammonium + Pyruvate in the cytosol. L-serine deaminase (EC 4.3.1.19), encoded by WP_058506751.1 or WP_058506810.1.
- Nicotinamide adenine dinucleotide + L-Threonine -> L-2-Amino-3-oxobutanoate + H+ + Nicotinamide adenine dinucleotide - reduced in the cytosol. L-threonine dehydrogenase (EC 1.1.1.103), encoded by WP_058508686.1.

Subsystem: Glycine and Serine Metabolism